Phytoene biosynthesis in Puccinia striiformis

Class: Carotenoid biosynthesis. Proteins placed by automatic annotation (unreviewed entries).

Sub-pathway: all-trans-phytoene from geranylgeranyl diphosphate
Step 1 of 1: 15-cis-phytoene synthase (EC 2.5.1.32); lycopene beta-cyclase (EC 5.5.1.19). Genes: PSTT_05701 (A0A2S4VN60)
  2 (2E,6E,10E)-geranylgeranyl diphosphate = 15-cis-phytoene + 2 diphosphate [RHEA:34475]
  gamma-carotene = all-trans-beta-carotene [RHEA:32239]
  all-trans-lycopene = gamma-carotene [RHEA:32219]
